Fatty acid oxidation in Brachyspira aalborgi PC4226IV
Subsystem of AGORA2 Brachyspira aalborgi PC4226IV, a genome-scale metabolic model of Brachyspira aalborgi PC4226IV, version 2.01. It holds 9 reactions and 7 genes.

reaction | equation | compartment | EC | gene rule | PMID
acetyl-CoA C-acyltransferase (butanoyl-CoA) (r) | Acetyl-CoA + Butanoyl-CoA ⇌ 3-Oxohexanoyl-CoA + CoA | cytosol | 2.3.1.16 | Brachyspira_aalborgi_PC4226IV__.RAST.CDS.1002 or Brachyspira_aalborgi_PC4226IV__.RAST.CDS.1002 | -
acetyl-CoA C-acyltransferase (hexanoyl-CoA) (r) | Acetyl-CoA + Hexanoyl-CoA (n-C6:0CoA) ⇌ 3-Oxooctanoyl-CoA + CoA | cytosol | 2.3.1.16 | Brachyspira_aalborgi_PC4226IV__.RAST.CDS.1002 | -
acetyl-CoA C-acyltransferase (octanoyl-CoA) (r) | Acetyl-CoA + Octanoyl-CoA (n-C8:0CoA) ⇌ 3-Oxodecanoyl-CoA + CoA | cytosol | 2.3.1.16 | Brachyspira_aalborgi_PC4226IV__.RAST.CDS.1002 | -
acetyl-CoA C-acyltransferase (decanoyl-CoA) (r) | Acetyl-CoA + Decanoyl-CoA (n-C10:0CoA) ⇌ 3-Oxododecanoyl-CoA + CoA | cytosol | 2.3.1.16 | Brachyspira_aalborgi_PC4226IV__.RAST.CDS.1002 | -
acetyl-CoA C-acyltransferase (dodecanoyl-CoA) (r) | Acetyl-CoA + Dodecanoyl-CoA (n-C12:0CoA) ⇌ 3-Oxotetradecanoyl-CoA + CoA | cytosol | 2.3.1.16 | Brachyspira_aalborgi_PC4226IV__.RAST.CDS.1002 | -
acetyl-CoA C-acyltransferase (tetradecanoyl-CoA) (r) | Acetyl-CoA + Tetradecanoyl-CoA (n-C14:0CoA) ⇌ 3-oxopalmitoyl-CoA(4-) + CoA | cytosol | 2.3.1.16 | Brachyspira_aalborgi_PC4226IV__.RAST.CDS.1002 | -
Acetyl Coenzyme A Carboxylase | Acetyl-CoA + ATP + Bicarbonate → ADP + H+ + Malonyl-CoA + phosphate | cytosol | 6.4.1.2 | Brachyspira_aalborgi_PC4226IV__.RAST.CDS.804 | -
Malonyl Coenzyme A-Acp Transacylase | acyl carrier protein + Malonyl-CoA ⇌ CoA + Malonyl-[acyl-carrier protein] | cytosol | 2.3.1.85 | Brachyspira_aalborgi_PC4226IV__.RAST.CDS.494 | -
Acetyl Coenzyme A Acp Transacylase | acyl carrier protein + Acetyl-CoA ⇌ Acetyl-ACP + CoA | cytosol | 2.3.1.38 | Brachyspira_aalborgi_PC4226IV__.RAST.CDS.2292 and (Brachyspira_aalborgi_PC4226IV__.RAST.CDS.993 or Brachyspira_aalborgi_PC4226IV__.RAST.CDS.664 or Brachyspira_aalborgi_PC4226IV__.RAST.CDS.1511) | -

Genes: Brachyspira_aalborgi_PC4226IV__.RAST.CDS.1002, Brachyspira_aalborgi_PC4226IV__.RAST.CDS.804, Brachyspira_aalborgi_PC4226IV__.RAST.CDS.2292, Brachyspira_aalborgi_PC4226IV__.RAST.CDS.993, Brachyspira_aalborgi_PC4226IV__.RAST.CDS.664, Brachyspira_aalborgi_PC4226IV__.RAST.CDS.1511, Brachyspira_aalborgi_PC4226IV__.RAST.CDS.494